Organism: Bifidobacterium moraviense. Proteins placed by automatic annotation (unreviewed entries).

Member: D-alanine--D-alanine ligase (EC 6.3.2.4). Genes: ddl (G1C96_1243, A0A7Y0F2H2)
  2 D-alanine + ATP = D-alanyl-D-alanine + ADP + phosphate + H(+) [RHEA:11224]
Member: UDP-N-acetylmuramate dehydrogenase (EC 1.3.1.98). Genes: murB (G1C96_1533, A0A7Y0HY59)
  UDP-N-acetyl-alpha-D-muramate + NADP(+) = UDP-N-acetyl-3-O-(1-carboxyvinyl)-alpha-D-glucosamine + NADPH + H(+) [RHEA:12248]
Member: glutamate racemase (EC 5.1.1.3). Genes: murI (G1C96_0721, A0A7Y0HYV4)
  L-glutamate = D-glutamate [RHEA:12813]
Member: UDP-N-acetylmuramoyl-L-alanine--D-glutamate ligase (EC 6.3.2.9). Genes: murD (G1C96_1475, A0A7Y0HZK0)
  UDP-N-acetyl-alpha-D-muramoyl-L-alanine + D-glutamate + ATP = UDP-N-acetyl-alpha-D-muramoyl-L-alanyl-D-glutamate + ADP + phosphate + H(+) [RHEA:16429]
Member: UDP-N-acetylglucosamine 1-carboxyvinyltransferase (EC 2.5.1.7). Genes: murA (G1C96_1040, A0A7Y0F1Y9)
  phosphoenolpyruvate + UDP-N-acetyl-alpha-D-glucosamine = UDP-N-acetyl-3-O-(1-carboxyvinyl)-alpha-D-glucosamine + phosphate [RHEA:18681]
Member: UDP-N-acetylmuramate--L-alanine ligase (EC 6.3.2.8). Genes: murC (G1C96_1472, A0A7Y0HY39)
  UDP-N-acetyl-alpha-D-muramate + L-alanine + ATP = UDP-N-acetyl-alpha-D-muramoyl-L-alanine + ADP + phosphate + H(+) [RHEA:23372]
Member: UDP-N-acetylmuramoyl-tripeptide--D-alanyl-D-alanine ligase (EC 6.3.2.10). Genes: murF (G1C96_1477, A0A7Y0F2U3)
  D-alanyl-D-alanine + UDP-N-acetyl-alpha-D-muramoyl-L-alanyl-gamma-D-glutamyl-meso-2,6-diaminopimelate + ATP = UDP-N-acetyl-alpha-D-muramoyl-L-alanyl-gamma-D-glutamyl-meso-2,6-diaminopimeloyl-D-alanyl-D-alanine + ADP + phosphate + H(+) [RHEA:28374]
Member: phospho-N-acetylmuramoyl-pentapeptide-transferase (EC 2.7.8.13). Genes: mraY (G1C96_1476, A0A7Y0I038)
  UDP-N-acetyl-alpha-D-muramoyl-L-alanyl-gamma-D-glutamyl-meso-2,6-diaminopimeloyl-D-alanyl-D-alanine + di-trans,octa-cis-undecaprenyl phosphate = di-trans,octa-cis-undecaprenyl diphospho-N-acetyl-alpha-D-muramoyl-L-alanyl-D-glutamyl-meso-2,6-diaminopimeloyl-D-alanyl-D-alanine + UMP [RHEA:28386]
Member: undecaprenyldiphospho-muramoylpentapeptide beta-N-acetylglucosaminyltransferase (EC 2.4.1.227). Genes: murG (G1C96_1473, A0A7Y0HYZ2)
  di-trans,octa-cis-undecaprenyl diphospho-N-acetyl-alpha-D-muramoyl-L-alanyl-D-glutamyl-meso-2,6-diaminopimeloyl-D-alanyl-D-alanine + UDP-N-acetyl-alpha-D-glucosamine = di-trans,octa-cis-undecaprenyl diphospho-[N-acetyl-alpha-D-glucosaminyl-(1->4)]-N-acetyl-alpha-D-muramoyl-L-alanyl-D-glutamyl-meso-2,6-diaminopimeloyl-D-alanyl-D-alanine + UDP + H(+) [RHEA:31227]
Member: lipid II isoglutaminyl synthase (glutamine-hydrolyzing) (EC 6.3.5.13); glutaminase (EC 3.5.1.2). Genes: gatD (G1C96_1135, A0A7Y0F204)
  beta-D-GlcNAc-(1->4)-Mur2Ac(oyl-L-Ala-gamma-D-Glu-L-Lys-D-Ala-D-Ala)-di-trans,octa-cis-undecaprenyl diphosphate + L-glutamine + ATP + H2O = beta-D-GlcNAc-(1->4)-Mur2Ac(oyl-L-Ala-D-isoglutaminyl-L-Lys-D-Ala-D-Ala)-di-trans,octa-cis-undecaprenyl diphosphate + L-glutamate + ADP + phosphate + H(+) [RHEA:57928]
  L-glutamine + H2O = L-glutamate + NH4(+) [RHEA:15889]
Member: lipid II isoglutaminyl synthase (glutamine-hydrolyzing) (EC 6.3.5.13). Genes: murT (G1C96_1134, A0A7Y0F1Z1)
  beta-D-GlcNAc-(1->4)-Mur2Ac(oyl-L-Ala-gamma-D-Glu-L-Lys-D-Ala-D-Ala)-di-trans,octa-cis-undecaprenyl diphosphate + L-glutamine + ATP + H2O = beta-D-GlcNAc-(1->4)-Mur2Ac(oyl-L-Ala-D-isoglutaminyl-L-Lys-D-Ala-D-Ala)-di-trans,octa-cis-undecaprenyl diphosphate + L-glutamate + ADP + phosphate + H(+) [RHEA:57928]
  beta-D-GlcNAc-(1->4)-Mur2Ac(oyl-L-Ala-gamma-D-O-P-Glu-L-Lys-D-Ala-D-Ala)-di-trans,octa-cis-undecaprenyl diphosphate + NH4(+) = beta-D-GlcNAc-(1->4)-Mur2Ac(oyl-L-Ala-D-isoglutaminyl-L-Lys-D-Ala-D-Ala)-di-trans,octa-cis-undecaprenyl diphosphate + phosphate + H(+) [RHEA:57932]
  beta-D-GlcNAc-(1->4)-Mur2Ac(oyl-L-Ala-gamma-D-Glu-L-Lys-D-Ala-D-Ala)-di-trans,octa-cis-undecaprenyl diphosphate + ATP = beta-D-GlcNAc-(1->4)-Mur2Ac(oyl-L-Ala-gamma-D-O-P-Glu-L-Lys-D-Ala-D-Ala)-di-trans,octa-cis-undecaprenyl diphosphate + ADP [RHEA:59488]
Other members. Genes: G1C96_1073 (A0A7Y0F1U8), murE (G1C96_1020, A0A7Y0HXP2), G1C96_0075 (A0A7Y0HY87)

Pathway: peptidoglycan biosynthesis (cell wall biogenesis) in Bifidobacterium moraviense.
